External stimuli response > pathogen > pattern-triggered immunity (PTI) network > fungal elicitor response > chitin receptor protein kinase (CEBiP)
Tripterygium wilfordii, MapMan bin assignment (PLAZA 5.0)

Identifier: 26.9.1.2.2
Parent bin: External stimuli response > pathogen > pattern-triggered immunity (PTI) network > fungal elicitor response

Genes assigned to this bin (1):
- TWI79G1212
